L-lysine biosynthesis via DAP pathway in Desulfurobacterium thermolithotrophum DSM 11699

Class: Amino-acid biosynthesis. Proteins placed by automatic annotation (unreviewed entries).

Sub-pathway: (S)-tetrahydrodipicolinate from L-aspartate
Step 1 of 4: aspartate kinase (EC 2.7.2.4). Genes: Dester_0231 (F0S1F7)
  L-aspartate + ATP = 4-phospho-L-aspartate + ADP [RHEA:23776]
Step 2 of 4: aspartate-semialdehyde dehydrogenase (EC 1.2.1.11). Genes: asd (Dester_1175, F0S0D2)
  L-aspartate 4-semialdehyde + phosphate + NADP(+) = 4-phospho-L-aspartate + NADPH + H(+) [RHEA:24284]
Step 3 of 4: 4-hydroxy-tetrahydrodipicolinate synthase (EC 4.3.3.7). Genes: dapA (Dester_0023, F0S0F5)
  L-aspartate 4-semialdehyde + pyruvate = (2S,4S)-4-hydroxy-2,3,4,5-tetrahydrodipicolinate + H2O + H(+) [RHEA:34171]
Step 4 of 4: 4-hydroxy-tetrahydrodipicolinate reductase (EC 1.17.1.8). Genes: dapB (Dester_0025, F0S0F7)
  (S)-2,3,4,5-tetrahydrodipicolinate + NAD(+) + H2O = (2S,4S)-4-hydroxy-2,3,4,5-tetrahydrodipicolinate + NADH + H(+) [RHEA:35323]
  (S)-2,3,4,5-tetrahydrodipicolinate + NADP(+) + H2O = (2S,4S)-4-hydroxy-2,3,4,5-tetrahydrodipicolinate + NADPH + H(+) [RHEA:35331]

Sub-pathway: DL-2,6-diaminopimelate from LL-2,6-diaminopimelate
Step 1 of 1: diaminopimelate epimerase (EC 5.1.1.7). Genes: dapF (Dester_0439, F0S2M1)
  (2S,6S)-2,6-diaminopimelate = meso-2,6-diaminopimelate [RHEA:15393]

Sub-pathway: L-lysine from DL-2,6-diaminopimelate
Step 1 of 1: diaminopimelate decarboxylase (EC 4.1.1.20). Genes: lysA (Dester_0277, F0S1S9)
  meso-2,6-diaminopimelate + H(+) = L-lysine + CO2 [RHEA:15101]
